7-cyano-7-deazaguanine biosynthesis in Pseudoramibacter porci

Class: Purine metabolism. Proteins placed by automatic annotation (unreviewed entries).

Member: 6-carboxytetrahydropterin synthase (EC 4.1.2.50). Genes: queD (FYJ52_04670, A0A7X2NFW2)
  7,8-dihydroneopterin 3'-triphosphate + H2O = 6-carboxy-5,6,7,8-tetrahydropterin + triphosphate + acetaldehyde + 2 H(+) [RHEA:27966]
Member: 7-carboxy-7-deazaguanine synthase (EC 4.3.99.3). Genes: queE (FYJ52_04665, A0A7X2NFL3)
  6-carboxy-5,6,7,8-tetrahydropterin + H(+) = 7-carboxy-7-carbaguanine + NH4(+) [RHEA:27974]
Member: 7-cyano-7-deazaguanine synthase (EC 6.3.4.20). Genes: queC (FYJ52_04660, A0A7X2NFK3)
  7-carboxy-7-carbaguanine + NH4(+) + 2 ATP = 7-cyano-7-carbaguanine + 2 AMP + 2 diphosphate + 2 H(+) [RHEA:27982]
